XMP biosynthesis via de novo pathway in Mycobacterium paraffinicum

Class: Purine metabolism. Proteins placed by automatic annotation (unreviewed entries).

Sub-pathway: XMP from IMP
Step 1 of 1: IMP dehydrogenase (EC 1.1.1.205). Genes: guaB (BRW65_27415, A0A1Q4HE81)
  IMP + NAD(+) + H2O = XMP + NADH + H(+) [RHEA:11708]
